Pathway: Sphingolipid metabolism - Pseudoalteromonas espejiana
KEGG pathway pea00600
Organism: Pseudoalteromonas espejiana (Prokaryotes > Bacteria > other Gammaproteobacteria > Pseudoalteromonas)
Genes are placed on KEGG's reference pathway by orthology. The organism may not use every step.
Class: Metabolism > Lipid metabolism

[Reactions]
  Digalactosylceramide => Galactosylceramide. Digalactosylceramide + H2O <=> Galactosylceramide + D-Galactose (R04019, EC 3.2.1.22). Catalysed by alpha-galactosidase: rafA (PESP_a0246).
  Lactosylceramide => Glucosylceramide. Lactosylceramide + H2O <=> Glucosylceramide + D-Galactose (R03355, EC 3.2.1.23). Catalysed by beta-galactosidase: lacZ (PESP_a3157).
  alpha-D-Galactosyl-(1->4)-beta-D-galactosyl-(1->4)-beta-D-glucosyl-(1<->1)-ceramide => Lactosylceramide. alpha-D-Galactosyl-(1->4)-beta-D-galactosyl-(1->4)-beta-D-glucosyl-(1<->1)-ceramide + H2O <=> D-Galactose + Lactosylceramide (R03618, EC 3.2.1.22). Catalysed by alpha-galactosidase: rafA.
